A KEGG organism pathway
Organism: Roseibium algicola (Prokaryotes > Bacteria > Alphaproteobacteria > Roseibium)
Genes are placed on KEGG's reference pathway by orthology. The organism may not use every step.

Reaction sequence 1 (genes listed for only part of it):
1) Phenylacetic acid => Phenylacetyl-CoA. ATP + Phenylacetic acid + CoA <=> AMP + Diphosphate + Phenylacetyl-CoA (R02539, EC 6.2.1.30). Catalysed by phenylacetate-CoA ligase: B0E33_26840.
2) Phenylacetyl-CoA => 2-(1,2-Epoxy-1,2-dihydrophenyl)acetyl-CoA. Phenylacetyl-CoA + Oxygen + NADPH + H+ <=> 2-(1,2-Epoxy-1,2-dihydrophenyl)acetyl-CoA + H2O + NADP+ (R09838, EC 1.14.13.149). Catalysed by ring-1,2-phenylacetyl-CoA epoxidase subunit PaaB: B0E33_26865; ring-1,2-phenylacetyl-CoA epoxidase subunit PaaC: B0E33_26860; ring-1,2-phenylacetyl-CoA epoxidase subunit PaaD: B0E33_26855; ring-1,2-phenylacetyl-CoA epoxidase subunit PaaE: B0E33_26850.
3) 2-(1,2-Epoxy-1,2-dihydrophenyl)acetyl-CoA <=> 2-Oxepin-2(3H)-ylideneacetyl-CoA (R09837, EC 5.3.3.18). Catalysed by 2-(1,2-epoxy-1,2-dihydrophenyl)acetyl-CoA isomerase: B0E33_17145, B0E33_26830.
4) 2-Oxepin-2(3H)-ylideneacetyl-CoA => 3-Oxo-5,6-dehydrosuberyl-CoA semialdehyde. 2-Oxepin-2(3H)-ylideneacetyl-CoA + H2O <=> 3-Oxo-5,6-dehydrosuberyl-CoA semialdehyde (R09836, EC 3.3.2.12). Catalysed by oxepin-CoA hydrolase / 3-oxo-5,6-dehydrosuberyl-CoA semialdehyde dehydrogenase: B0E33_26845.
5) 3-Oxo-5,6-dehydrosuberyl-CoA semialdehyde => 3-Oxo-5,6-dehydrosuberyl-CoA. 3-Oxo-5,6-dehydrosuberyl-CoA semialdehyde + NADP+ + H2O <=> 3-Oxo-5,6-dehydrosuberyl-CoA + NADPH + H+ (R09820, EC 1.2.1.91). Catalysed by oxepin-CoA hydrolase / 3-oxo-5,6-dehydrosuberyl-CoA semialdehyde dehydrogenase: B0E33_26845.
6) 3-Oxo-5,6-dehydrosuberyl-CoA => 5-Carboxy-2-pentenoyl-CoA. 3-Oxo-5,6-dehydrosuberyl-CoA + CoA <=> 5-Carboxy-2-pentenoyl-CoA + Acetyl-CoA (R09839, EC 2.3.1.223). Catalysed by 2-(1,2-epoxy-1,2-dihydrophenyl)acetyl-CoA isomerase: B0E33_17145, B0E33_26830.
7) 5-Carboxy-2-pentenoyl-CoA => (3S)-3-Hydroxyadipyl-CoA. 5-Carboxy-2-pentenoyl-CoA + H2O <=> (3S)-3-Hydroxyadipyl-CoA (R06942, EC 4.2.1.17). Catalysed by enoyl-CoA hydratase: B0E33_09695.
8) (3S)-3-Hydroxyadipyl-CoA => 3-Oxoadipyl-CoA. (3S)-3-Hydroxyadipyl-CoA + NAD+ <=> 3-Oxoadipyl-CoA + NADH + H+ (R06941, EC 1.1.1.157). Catalysed by 3-hydroxybutyryl-CoA dehydrogenase: B0E33_12630.
9) 3-Oxoadipyl-CoA => Succinyl-CoA. Reaction R00829. No gene is listed for this step.

Further reactions:
  trans-Cinnamate => cis-3-(3-Carboxyethenyl)-3,5-cyclohexadiene-1,2-diol. trans-Cinnamate + Oxygen + NADH + H+ <=> cis-3-(3-Carboxyethenyl)-3,5-cyclohexadiene-1,2-diol + NAD+ (R06783, EC 1.14.12.19). Catalysed by 3-phenylpropionate/trans-cinnamate dioxygenase ferredoxin reductase component: B0E33_14835.
  trans-3-Hydroxycinnamate => trans-2,3-Dihydroxycinnamate. trans-3-Hydroxycinnamate + Oxygen + NADH + H+ <=> trans-2,3-Dihydroxycinnamate + H2O + NAD+ (R06787, EC 1.14.13.127). Catalysed by 3-(3-hydroxy-phenyl)propionate hydroxylase: B0E33_02925, B0E33_03505, B0E33_05810.
  3-(3-Hydroxyphenyl)propanoic acid => 3-(2,3-Dihydroxyphenyl)propanoate. 3-(3-Hydroxyphenyl)propanoic acid + Oxygen + NADH + H+ <=> 3-(2,3-Dihydroxyphenyl)propanoate + H2O + NAD+ (R06786, EC 1.14.13.127). Catalysed by 3-(3-hydroxy-phenyl)propionate hydroxylase: B0E33_02925, B0E33_03505, B0E33_05810.
  Phenylpropanoate => cis-3-(Carboxy-ethyl)-3,5-cyclo-hexadiene-1,2-diol. Phenylpropanoate + Oxygen + NADH + H+ <=> cis-3-(Carboxy-ethyl)-3,5-cyclo-hexadiene-1,2-diol + NAD+ (R06782, EC 1.14.12.19). Catalysed by 3-phenylpropionate/trans-cinnamate dioxygenase ferredoxin reductase component: B0E33_14835.
  Phenylacetyl-CoA => Phenylacetic acid. Phenylacetyl-CoA + H2O <=> Phenylacetic acid + CoA (R09840, EC 3.1.2.-). Catalysed by acyl-CoA thioesterase: B0E33_26835.
  Phenylpyruvate <=> L-Phenylalanine. L-Phenylalanine + 2-Oxoglutarate <=> Phenylpyruvate + L-Glutamate (R00694, EC 2.6.1.1, 2.6.1.9). Catalysed by aspartate aminotransferase: B0E33_20005; histidinol-phosphate aminotransferase: B0E33_11850, B0E33_12965, B0E33_25715.
  Phenylpyruvate => 2-Hydroxyphenylacetate. Phenylpyruvate + Oxygen <=> 2-Hydroxyphenylacetate + CO2 (R01372, EC 1.13.11.27). Catalysed by 4-hydroxyphenylpyruvate dioxygenase: B0E33_11770.
  D-Phenylalanine <=> Phenylpyruvate. D-Phenylalanine + 2-Oxoglutarate <=> Phenylpyruvate + D-Glutamate (R01582, EC 2.6.1.21). Catalysed by D-alanine transaminase: B0E33_26285.
  2-Phenylacetamide => Phenylacetic acid. 2-Phenylacetamide + H2O <=> Phenylacetic acid + Ammonia (R02540, EC 3.5.1.4). Catalysed by amidase: B0E33_10025, B0E33_10030, amiE (B0E33_29895).
  L-Phenylalanine => N-Acetyl-L-phenylalanine. Acetyl-CoA + L-Phenylalanine <=> CoA + N-Acetyl-L-phenylalanine (R00693, EC 2.3.1.53). Catalysed by L-phenylalanine/L-methionine N-acetyltransferase: B0E33_02915.
  L-Phenylalanine => 2-Phenylacetamide. L-Phenylalanine + Oxygen <=> 2-Phenylacetamide + CO2 (R00698, EC 1.11.1.21). Catalysed by catalase-peroxidase: B0E33_03745.
  L-Phenylalanine => Phenethylamine. L-Phenylalanine <=> Phenethylamine + CO2 (R00699, EC 4.1.1.28). Catalysed by aromatic-L-amino-acid/L-tryptophan decarboxylase: B0E33_18220.

Other genes on the map:
  B0E33_26875: 1,2-phenylacetyl-CoA epoxidase subunit

The pathway described above: Phenylalanine metabolism - Roseibium algicola
KEGG pathway lagg00360
Class: Metabolism > Amino acid metabolism
